# Acylcarnitine (5Z)-dodec-5-enoylcarnitine (SMP0124010, PW125466)

Organism: Homo sapiens
Category: Metabolite Pathway / Metabolic

## Summary
(5Z)-dodec-5-enoylcarnitine is an acylcarnitine. The general role of acylcarnitines is to transport acyl-groups, organic acids and fatty acids, from the cytoplasm into the mitochondria so that they can be broken down to produce energy. As part of this process, (5Z)-dodec-5-enoic acid is first transported into the cell via the long-chain fatty acid transport protein 1 (FATP1). Once inside the cell it undergoes a reaction to form an acyl-CoA derivative called (5Z)-dodec-5-enoyl-CoA. This reaction is facilitated by the long-chain fatty-acid CoA ligase 1 protein, which adds a CoA moiety to appropriate acyl groups. Many acyl-CoA groups will then further react with other zwitterionic compounds such as carnitine (to form acylcarnitines) and amino acids (to form acyl amides). The carnitine needed to form acylcarnitines inside the cell is transported into the cell by the organic cation/carnitine transporter 2. In forming an acylcarnitine derivative, (5Z)-dodec-5-enoyl-CoA reacts with L-carnitine to form (5Z)-dodec-5-enoylcarnitine. This reaction is catalyzed by carnitine O-palmitoyltransferase. This enzyme resides in the mitochondrial outer membrane. While this reaction takes place, the (5Z)-dodec-5-enoylcarnitine is moved into the mitochondrial intermembrane space. Following the reaction, the newly synthesized acylcarnitine is transported into the mitochondrial matrix by a mitochondrial carnitine/acylcarnitine carrier protein found in the mitochondrial inner membrane. Once in the matrix, (5Z)-dodec-5-enoylcarnitine can react with the carnitine O-palmitoyltransferase 2 enzyme found in the mitochondrial inner membrane to once again form (5Z)-dodec-5-enoyl-CoA and L-carnitine. (5Z)-dodec-5-enoyl-CoA then enters into the mitochondrial beta-oxidation pathway to form aceytl-CoA. Acetyl-CoA can go on to enter the TCA cycle, or it can react with L-carnitine to form L-acetylcarnitine in a reaction catalyzed by Carnitine O-acetyltransferase. This reaction can occur in both directions, and L-acetylcarnitine and CoA can react to form acetyl-CoA and L-carnitine in certain circumstances. Finally, acetyl-CoA in the cytosol can be catalyzed by acetyl-CoA carboxylase 1 to form malonyl-CoA, which inhibits the action of carnitine O-palmitoyltransferase 1, thereby preventing (5Z)-dodec-5-enoylcarnitine from forming and thereby preventing it from being transported into the mitochondria.

## Reactions among these elements
1. Malonyl-CoA => Acetyl-CoA + Carbon dioxide; enzyme: Malonyl-CoA decarboxylase, mitochondrial (MLYCD)
2. Acetyl-CoA + L-Carnitine <=> L-Acetylcarnitine + Coenzyme A; enzyme: Carnitine O-acetyltransferase (CRAT)
3. L-Acetylcarnitine + L-Carnitine => Acetyl-CoA + Coenzyme A; enzyme: Carnitine O-acetyltransferase (CRAT)
4. Acetyl-CoA => Malonyl-CoA; enzyme: Acetyl-CoA carboxylase 1 (ACACA)

## Proteins
Carnitine O-palmitoyltransferase 1, liver isoform (CPT1A, P50416); Long-chain fatty acid transport protein 1 (SLC27A1, Q6PCB7); Mitochondrial carnitine/acylcarnitine carrier protein (SLC25A20, O43772); Long-chain-fatty-acid--CoA ligase 1 (ACSL1, P33121); Acetyl-CoA carboxylase 1 (ACACA, Q13085); Malonyl-CoA decarboxylase, mitochondrial (MLYCD, O95822); Carnitine O-palmitoyltransferase 2, mitochondrial (CPT2, P23786); Carnitine O-acetyltransferase (CRAT, P43155); Transporter

## Genes in the diagram
SLC22A5

## Compounds and other labels in the diagram
Acetyl-CoA; Adenosine monophosphate; Adenosine triphosphate; Biotin; Carbon dioxide; Coenzyme A; Fatty Acids; L-Acetylcarnitine; L-Carnitine; Magnesium; Malonyl-CoA; Manganese; Pyrophosphate

## References
PMID 1607358, PMID 8584017, PMID 14702039, PMID 12189492, PMID 7892212